Organism: Beta vulgaris subsp. vulgaris
Source: SugarbeetCyc enzyme list, placed on PMN pathways by enzyme name (computationally predicted pathway/genome database)

Steps:
1. geranylgeranyl diphosphate + H2O => (E,E)-geranyllinalool + diphosphate (EC 4.2.3.144)
   no enzyme is linked to this step in the database
2. H+ + (E,E)-geranyllinalool + NADPH + dioxygen => 4,8,12-trimethyl-1,3,7,11-tridecatetraene + but-1-en-3-one + NADP+ + 2 H2O (EC 1.14.14.58)
   enzyme: TMTT synthase, encoded by BV7_178650_GNHA

Genes (1): BV7_178650_GNHA

Pathway name: (E,E)-4,8,12-trimethyltrideca-1,3,7,11-tetraene biosynthesis

Identifier: PWY-6668
Synonyms: TMTT biosynthesis
Pathway class: Terpenoid Biosynthesis
Evidence in the reference record: experimental
References: PMID 16786318, 18398052, 10952311

Summary (from the reference record of this pathway):
General Background 4,8,12-trimethyl-1,3,7,11-tridecatetraene (TMTT) is a volatile homoterpene implicated in attracting pollinators or defending against heribivores in many plant species including Phaseolus lunatus (lima bean), Arabidopsis thaliana col, and Solanum lycopersicum (tomato) [PMID 18842097, 21088219, 10952311, 16786318, 11710601]. In some cases, this volatile compound can participate in tritrophic interactions. For example, in Arabidopsis thaliana col leaf damage by the specialist herbivore pest Pieris rapae can lead to TMTT production which then attracts the parasitoid wasp Cotesia rubecula to feed on P. rapae larvae and to reduce herbivore-induced damage [PMID 11710601]. About This Pathway The GGPP isoprenoid precursor to this pathway is first acted on by a terpene synthase to form (E,E)-geranyllinalool. TMTT is synthesized next through the activity of a cytochrome p450 monooxygenase, but, the exact mechanism of enzyme action is still being investigated. For instance, it is possible that CYP82G1, a p450 enzyme from Arabidopsis, may promote the direct transformation of (E,E)-geranyllinalool to TMTT with the concomittant release of but-1-en-3-one as depicted in this pathway diagram. However, this reaction is labeled a "hypothetical" because the formation of but-1-en-3-one has not been detected in yeast overexpressing CYP82G1. It is also possible that a two-step conversion may occur that includes the formation of intermediate C-18 compound (E,E)-farnesylacetone, but this intermediate has also not been observed in yeast studies using CYP82G1 nor did it act as a good substrate for that enzyme [PMID 21088219]. However, (E,E)-farnesylacetone has been detected to exist in numerous plant species such as Commiphora parvifolia and Salvia hierosolymitana [PMID 20335939, 19935471]. Several researchers have examined this (E,E)-geranyllinalool to TMTT chemical conversion in different plants (see refs in [PMID 21088219]), but further work will be required to clarify the exact manner in which the final step of this pathway is executed. Several lines of evidence suggest that multiple layers of regulation contribute to the control of CYP82G1 and the biosynthesis of TMTT. For example, GES and CYP82G1 both have increased transcript levels in response to treatment with a fungal peptide elicitor [PMID 21088219]. Also, interestingly, mutants that lack CYP82G1 fail to make TMTT but do not accumulate its precursor (E,E)-geranyllinalool suggesting that some sort of feedback inhibition may control the flux into this pathway [PMID 21088219]. In addition, TMTT production depends, in an unknown way, on the jasmonate-signalling associated F-box protein COI1 [PMID 21088219].
